Purine nucleoside salvage in Chitinophaga cymbidii

Class: Purine metabolism. Proteins placed by automatic annotation (unreviewed entries).

Other members. Genes: CCY01nite_02230 (A0A512RE39), deoD (CCY01nite_06520, A0A512RFB6)
